Glycine, serine and threonine metabolism in Kosakonia radicincitans
Subsystem of 283686.18 (emmamglass/ProbioticsAndWomensHealth), a genome-scale metabolic model of Kosakonia radicincitans. It holds 38 reactions and 56 genes.
The model file names no subsystems; reactions are grouped by the subsystem or pathway that their identifiers have in BiGG, VMH, KEGG or MetaCyc, so a group may be only a fragment of its pathway.
The model names genes by KEGG entries, such as krd:A3780_07615. These are probably homologs, not this organism's own genes.

1. Rxn0-5234.M.Chlamyexp.L-Allo-Threonine, EC 4.1.2.48, 4.1.2.49, 4.1.2.5
   L-Allothreonine <=> Glycine + Acetaldehyde  (cytosol)
   Genes: krd:A3780_07615

2. Acetyl-Coa:Glycine C-Acetyltransferase, EC 2.3.1.29
   Glycine + Acetyl-CoA <=> L-2-Amino-acetoacetate + CoA  (cytosol)
   Genes: krd:A3780_24120

3. L-Threonine:NAD+ oxidoreductase, EC 1.1.1.103
   NAD + L-Threonine <=> NADH + H+ + L-2-Amino-acetoacetate  (cytosol)
   Genes: kor:AWR26_00580

4. Threonine Aldolase, EC 4.1.2.5
   L-Threonine <=> Glycine + Acetaldehyde  (cytosol)
   Genes: krd:A3780_07615

5. 5,10-Methylenetetrahydrofolate:glycine hydroxymethyltransferase, EC 2.1.2.1
   L-Serine + Tetrahydrofolate <=> H2O + Glycine + 5-10-Methylenetetrahydrofolate  (cytosol)
   Genes: krd:A3780_17275 or aji:C0Z10_10315

6. Glycine-Cleavage Complex (Lipoylprotein), Mitochondrial, EC 1.4.4.2
   Glycine + H+ + Lipoylprotein <=> CO2 + S-Aminomethyldihydrolipoylprotein  (cytosol)
   Genes: krd:A3780_19955

7. S-Aminomethyldihydrolipoylprotein:(6S)-Tetrahydrofolate Aminomethyltransferase (Ammonia-Forming), EC 2.1.2.10
   S-Aminomethyldihydrolipoylprotein + Tetrahydrofolate <=> 5-10-Methylenetetrahydrofolate + Dihydrolipolprotein + NH3  (cytosol)
   Genes: malg:MALG_04228 or mym:A176_000558 or mpz:Marpi_0143 or lne:FZC33_26180 or gxl:H845_66 or krd:A3780_19965 or mvq:MYVA_1578

8. dihydrolipoylprotein:NAD+ oxidoreductase, EC 1.8.1.4
   NAD + Dihydrolipolprotein <=> Lipoylprotein + NADH + H+  (cytosol)
   Genes: kor:AWR26_20895

9. Glycine Transaminase, EC 2.6.1.4, 2.6.1.44
   L-Glutamate + Glyoxalate <=> 2-Oxoglutarate + Glycine  (cytosol)
   Genes: tfr:BR63_07000

10. 3Php Transaminase, EC 2.6.1.52
   phosphoserine + 2-Oxoglutarate <=> L-Glutamate + 3-Phosphonooxypyruvate  (cytosol)
   Genes: krd:A3780_23570 or krd:A3780_07780

11. L-2,4-diaminobutyrate:2-oxoglutarate 4-aminotransferase, EC 2.6.1.-, 2.6.1.76
   L-Glutamate + L-Aspartate4-semialdehyde <=> 2-Oxoglutarate + L-2,4-Diaminobutyrate  (cytosol)
   Genes: krd:A3780_10870 or bps:BPSS1635

12. N2-acetyl-L-2,4-diaminobutanoate amidohydrolase, EC 3.5.1.-, 3.5.1.125
   (2S)-2-acetamido-4-aminobutanoate + H2O <=> L-2,4-Diaminobutyrate + Acetate  (cytosol)
   Genes: daa:AKL17_0185

13. L-2,4-diaminobutanoate carboxy-lyase, EC 4.1.1.86
   H+ + L-2,4-Diaminobutyrate => 1,3-Propanediamine + CO2  (cytosol)
   Genes: krd:A3780_10875

14. Phosphoglycerate Dehydrogenase, EC 1.1.1.95
   NAD + 3-Phosphoglycerate <=> 3-Phosphonooxypyruvate + NADH + H+  (cytosol)
   Genes: krd:A3780_10900 or daq:DAQ1742_03345 or krd:A3780_20005

15. Serine--Glyoxylate Aminotransferase, EC 2.6.1.45
   Glyoxalate + L-Serine <=> Glycine + Hydroxypyruvate  (cytosol)
   Genes: tfr:BR63_07000

16. D-Glycerate Dehydrogenase, EC 1.1.1.26, 1.1.1.29, 1.1.1.81
   NAD + Glycerate <=> Hydroxypyruvate + NADH + H+  (cytosol)
   Genes: krd:A3780_04120 or krd:A3780_08535 or krd:A3780_12695 or asw:CVS48_20965 or krd:A3780_23895 or krd:A3780_02500

17. D-Glycerate Dehydrogenase, EC 1.1.1.79, 1.1.1.81
   NADP + Glycerate <=> NADPH + H+ + Hydroxypyruvate  (cytosol)
   Genes: krd:A3780_08535 or krd:A3780_12695 or asw:CVS48_20965 or krd:A3780_23895 or krd:A3780_02500

18. Serine--Pyruvate Aminotransferase, EC 2.6.1.51
   Pyruvate + L-Serine <=> L-Alanine + Hydroxypyruvate  (cytosol)
   Genes: tfr:BR63_07000

19. Aspartate Kinase, EC 2.7.2.4
   L-Aspartate + ATP <=> 4-Phospho-L-aspartate + ADP  (cytosol)
   Genes: kor:AWR26_23810 or krd:A3780_10865 or krd:A3780_25320 or krd:A3780_02355

20. Aspartate-Semialdehyde Dehydrogenase, EC 1.2.1.11
   NADPH + H+ + 4-Phospho-L-aspartate <=> NADP + Phosphate + L-Aspartate4-semialdehyde  (cytosol)
   Genes: pgb:H744_2c2795 or kor:AWR26_01630 or kci:CKCE_0405

21. Homoserine Dehydrogenase, EC 1.1.1.3
   L-Homoserine + NAD <=> NADH + H+ + L-Aspartate4-semialdehyde  (cytosol)
   Genes: krd:A3780_25320 or krd:A3780_02355

22. Homoserine Dehydrogenase, EC 1.1.1.3
   NADP + L-Homoserine <=> NADPH + H+ + L-Aspartate4-semialdehyde  (cytosol)
   Genes: krd:A3780_25320 or krd:A3780_02355

23. SARCOX-RXN, EC 1.5.3.1
   Sarcosine + H2O + O2 => H2O2 + Glycine + Formaldehyde  (cytosol)
   Genes: now:GBF35_11130 or halr:EFA46_013950

24. D-Serine Ammonia-Lyase, EC 4.3.1.18
   D-Serine => NH3 + Pyruvate  (cytosol)
   Genes: masy:DPH57_19430 or krd:A3780_24585

25. R09800, EC 3.5.4.44
   Ectoine + H2O <=> (2S)-2-acetamido-4-aminobutanoate  (cytosol)
   Genes: hmn:HM131_02830 or hsi:BOX17_04125

26. Cystathionine gamma-lyase, EC 4.4.1.1
   Cystathionine + H2O => NH3 + L-Cysteine + 2-Oxobutyrate  (cytosol)
   Genes: krd:A3780_19615

27. L-Serine Hydro-Lyase (Adding Hydrogen Sulfide, L-Cysteine-Forming), EC 4.2.1.22
   L-Serine + H+ + H2S <=> H2O + L-Cysteine  (cytosol)
   Genes: kor:AWR26_04440

28. Betaine-Aldehyde Dehydrogenase, EC 1.2.1.8
   Betaine aldehyde + H2O + NAD <=> BET + NADH + 2 H+  (cytosol)
   Genes: star:G3545_24405

29. P-Cumic Alcohol:Nadp+ Oxidoreductase, EC 1.2.1.8
   H2O + NADP + Betaine aldehyde <=> NADPH + 2 H+ + BET  (cytosol)
   Genes: star:G3545_24405

30. ATP:L-homoserine O-phosphotransferase, EC 2.7.1.39
   ATP + L-Homoserine => ADP + H+ + O-Phospho-L-homoserine  (cytosol)
   Genes: krd:A3780_02360

31. O-Phospho-L-homoserine phospho-lyase (adding water), EC 4.2.3.1, 4.2.99.2
   O-Phospho-L-homoserine + H2O => Phosphate + L-Threonine  (cytosol)
   Genes: krd:A3780_02365 or cff:CFF8240_1082

32. L-serine dehydratase, EC 4.3.1.19
   L-Threonine => NH3 + 2-Oxobutyrate  (cytosol)
   Genes: krd:A3780_25475

33. L-O-Phosphoserine phosphohydrolase, EC 3.1.3.3
   H2O + phosphoserine => Phosphate + L-Serine  (cytosol)
   Genes: kor:AWR26_21450

34. Tryptophan Synthase, EC 4.2.1.20
   L-Serine + Indoleglycerol phosphate <=> H2O + L-Tryptophan + Glyceraldehyde3-phosphate  (cytosol)
   Genes: krd:A3780_12270 or krd:A3780_12275

35. Cdp-Diacylglycerol:L-Serine 3-Phosphatidyltransferase, EC 2.7.8.8
   CDP-diacylglycerol + L-Serine <=> ps_BS + CMP + H+  (cytosol)
   Genes: krd:A3780_17435

36. L-Serine Ammonia-Lyase, EC 4.2.1.13, 4.3.1.17, 4.3.1.19
   L-Serine => NH3 + Pyruvate  (cytosol)
   Genes: krd:A3780_13525 or krd:A3780_03325 or krd:A3780_25475

37. CYSTATHIONINE-BETA-SYNTHASE-RXN, EC 4.2.1.22
   L-Serine + Homocysteine <=> H2O + (2R)-2-azaniumyl-4-{[(2R)-2-azaniumyl-2-carboxylatoethyl]sulfanyl}butanoate  (cytosol)
   Genes: kor:AWR26_04440

38. CYSTAGLY-RXN
   H2O + (2R)-2-azaniumyl-4-{[(2R)-2-azaniumyl-2-carboxylatoethyl]sulfanyl}butanoate => NH3 + L-Cysteine + 2-Oxobutyrate  (cytosol)

Genes: krd:A3780_24120, krd:A3780_07615, daa:AKL17_0185, kor:AWR26_23810, krd:A3780_10865, krd:A3780_25320, krd:A3780_02355, krd:A3780_12270, krd:A3780_12275, krd:A3780_10875, now:GBF35_11130, halr:EFA46_013950, krd:A3780_17435, krd:A3780_13525, krd:A3780_03325, krd:A3780_25475, malg:MALG_04228, mym:A176_000558, mpz:Marpi_0143, lne:FZC33_26180, gxl:H845_66, krd:A3780_19965, mvq:MYVA_1578, krd:A3780_17275, aji:C0Z10_10315, krd:A3780_10900, daq:DAQ1742_03345, krd:A3780_20005, krd:A3780_23570, krd:A3780_07780, krd:A3780_10870, bps:BPSS1635, krd:A3780_02365, cff:CFF8240_1082, masy:DPH57_19430, krd:A3780_24585, krd:A3780_04120, krd:A3780_08535, krd:A3780_12695, asw:CVS48_20965, krd:A3780_23895, krd:A3780_02500, hmn:HM131_02830, hsi:BOX17_04125, pgb:H744_2c2795, kor:AWR26_01630, kci:CKCE_0405, kor:AWR26_20895, krd:A3780_19615, krd:A3780_19955, kor:AWR26_00580, kor:AWR26_04440, star:G3545_24405, tfr:BR63_07000, krd:A3780_02360, kor:AWR26_21450